One subsystem of AGORA2 Clostridium fimetarium DSM 9179, a genome-scale metabolic model of Clostridium fimetarium DSM 9179, version 2.01: 19 reactions and 23 genes.

1. aldehyde dehydrogenase (aminoacetaldehyde, nad[c]), EC 1.2.1.3
   Aminoacetaldehyde + H2O + NAD+ <-> Glycine + 2 H+ + NADH  (cytosol)
   Genes: BMY18_RS14575

2. acetaldehyde dehydrogenase (acetylating), EC 1.2.1.10
   Acetaldehyde + CoA + NAD+ <-> Acetyl-CoA + H+ + NADH  (cytosol)
   Genes: BMY18_RS11935

3. Acetyl-CoA:carbon-dioxide ligase (ADP-forming), EC 6.4.1.2
   Acetyl-CoA + Carboxybiotin-carboxyl-carrier protein -> Holocarboxylase (biotin covalent bound to Lys residue of apoC) + Malonyl-CoA  (cytosol)
   Genes: (BMY18_RS13155 or BMY18_RS02315 or BMY18_RS11715) and (BMY18_RS02315 or BMY18_RS11715)

4. Pyruvate-flavodoxin oxidoreductase (EC 1.2.7.-), EC 1.2.7.1
   Acetyl-CoA + CO2 + Reduced ferredoxin <-> CoA + Oxidized ferredoxin + H+ + Pyruvate  (cytosol)
   Genes: BMY18_RS13095

5. D-Lactate Dehydrogenase, EC 1.1.1.28
   D-lactate + NAD+ <-> H+ + NADH + Pyruvate  (cytosol)
   Genes: BMY18_RS13080

6. pyruvate formate lyase, EC 2.3.1.54
   CoA + Pyruvate -> Acetyl-CoA + Formate  (cytosol)
   Genes: (BMY18_RS00255 or BMY18_RS00245) or BMY18_RS00240

7. phosphotransacetylase, EC 2.3.1.8
   Acetyl-CoA + phosphate <-> Acetyl phosphate + CoA  (cytosol)
   Genes: BMY18_RS17080

8. acetate kinase, EC 2.7.2.1
   Acetate + ATP <-> Acetyl phosphate + ADP  (cytosol)
   Genes: BMY18_RS17075

9. alcohol dehydrogenase (glycerol), EC 1.1.1.1
   D-Glyceraldehyde + H+ + NADH <-> Glycerol + NAD+  (cytosol)
   Genes: BMY18_RS16490 or BMY18_RS11935 or BMY18_RS04225

10. alcohol dehydrogenase (butanol), EC 1.1.1.-
   butanol + NAD+ <-> Butanal + H+ + NADH  (cytosol)
   Genes: unknown gene and (BMY18_RS06115 or BMY18_RS09870)

11. L-Lactate dehydrogenase, irreversible
   2 Ferricytochrome c + L-lactate -> 2 Ferrocytochrome C + 2 H+ + Pyruvate  (cytosol)
   Genes: BMY18_RS12855 or BMY18_RS08040

12. L-Lactate dehydrogenase (ubiquinone), EC 1.1.2.3
   L-lactate + Ubiquinone-8 -> Pyruvate + Ubiquinol-8  (cytosol)
   Genes: BMY18_RS12855 or BMY18_RS08040

13. L-Lactate dehydrogenase (menaquinone), EC 1.1.2.3
   L-lactate + Menaquinone 8 -> Menaquinol 8 + Pyruvate  (cytosol)
   Genes: BMY18_RS08040 or BMY18_RS12855

14. Malic Enzyme (NADP), EC 1.1.1.40
   L-malate + NADP+ -> CO2 + NADPH + Pyruvate  (cytosol)
   Genes: BMY18_RS17730

15. Methylglyoxal Synthase, EC 4.2.3.3
   Dihydroxyacetone phosphate -> methylglyoxal + phosphate  (cytosol)
   Genes: BMY18_RS11160 or BMY18_RS10425

16. Lactoylglutathione Lyase, EC 4.4.1.5
   Reduced glutathione + methylglyoxal -> (R)-S-lactoylglutathionate(1-)  (cytosol)
   Genes: BMY18_RS09765

17. Hydroxyacylglutathione Hydrolase, EC 3.1.2.6
   H2O + (R)-S-lactoylglutathionate(1-) -> Reduced glutathione + H+ + D-lactate  (cytosol)
   Genes: BMY18_RS10605

18. D-Lactate dehydrogenase irreversible, EC 1.1.2.4, 1.1.2.5
   2 Ferricytochrome c + D-lactate -> 2 Ferrocytochrome C + 2 H+ + Pyruvate  (cytosol)
   Genes: BMY18_RS13080

19. D-lactate dehydrogenase, EC 1.1.2.4
   D-lactate + Ubiquinone-8 -> Pyruvate + Ubiquinol-8  (cytosol)
   Genes: BMY18_RS13080

Genes: BMY18_RS14575, BMY18_RS11935, BMY18_RS13155, BMY18_RS02315, BMY18_RS11715, BMY18_RS17075, BMY18_RS16490, BMY18_RS04225, BMY18_RS06115, BMY18_RS09870, BMY18_RS13080, BMY18_RS10605, BMY18_RS09765, BMY18_RS12855, BMY18_RS08040, BMY18_RS17730, BMY18_RS11160, BMY18_RS10425, BMY18_RS00255, BMY18_RS00245, BMY18_RS00240, BMY18_RS13095, BMY18_RS17080

Subsystem: Pyruvate metabolism